# Fatty acid degradation - Rhinopithecus roxellana (golden snub-nosed monkey)
KEGG pathway rro00071
Organism: Rhinopithecus roxellana (golden snub-nosed monkey) (Eukaryotes > Animals > Mammals > Primates)
The steps and any description are KEGG's general ones. This genome's genes are matched to them by orthology.
Class: Metabolism > Lipid metabolism

beta-Oxidation (module M00087, complete in this genome):
1. Palmitoyl-CoA => trans-Hexadec-2-enoyl-CoA. Palmitoyl-CoA + FAD <=> trans-Hexadec-2-enoyl-CoA + FADH2 (R01279, EC 1.3.3.6, 1.3.8.7, 1.3.8.8, 1.3.8.9). Catalysed by acyl-CoA oxidase: ACOX3 (104678969), ACOX1 (104681285); acyl-CoA dehydrogenase: ACADM (104666522); long-chain-acyl-CoA dehydrogenase: ACADL (104655498); very long chain acyl-CoA dehydrogenase: ACADVL (104673335).
2. trans-Hexadec-2-enoyl-CoA <=> (S)-3-Hydroxyhexadecanoyl-CoA. (S)-3-Hydroxyhexadecanoyl-CoA <=> trans-Hexadec-2-enoyl-CoA + H2O (R04738, EC 4.2.1.17). Catalysed by enoyl-CoA hydratase: ECHS1 (104677652); enoyl-CoA hydratase / 3-hydroxyacyl-CoA dehydrogenase / 3,2-trans-enoyl-CoA isomerase: EHHADH (104672740); enoyl-CoA hydratase / long-chain 3-hydroxyacyl-CoA dehydrogenase: HADHA (104677892).
3. (S)-3-Hydroxyhexadecanoyl-CoA <=> 3-Oxopalmitoyl-CoA. (S)-3-Hydroxyhexadecanoyl-CoA + NAD+ <=> 3-Oxopalmitoyl-CoA + NADH + H+ (R04737, EC 1.1.1.211, 1.1.1.35). Catalysed by 3-hydroxyacyl-CoA dehydrogenase: HADH (104670046); enoyl-CoA hydratase / 3-hydroxyacyl-CoA dehydrogenase / 3,2-trans-enoyl-CoA isomerase: EHHADH; enoyl-CoA hydratase / long-chain 3-hydroxyacyl-CoA dehydrogenase: HADHA.
4. 3-Oxopalmitoyl-CoA <=> Tetradecanoyl-CoA + Acetyl-CoA. Tetradecanoyl-CoA + Acetyl-CoA <=> CoA + 3-Oxopalmitoyl-CoA (R03991, EC 2.3.1.16). Catalysed by acetyl-CoA acyltransferase 2: ACAA2 (104656838); acetyl-CoA acyltransferase: HADHB (104677890); acetyl-CoA acyltransferase 1: ACAA1 (104657451).
5. Tetradecanoyl-CoA => trans-Tetradec-2-enoyl-CoA. Tetradecanoyl-CoA + FAD <=> trans-Tetradec-2-enoyl-CoA + FADH2 (R03990, EC 1.3.3.6, 1.3.8.7, 1.3.8.8, 1.3.8.9). Catalysed by acyl-CoA oxidase: ACOX3, ACOX1; acyl-CoA dehydrogenase: ACADM; long-chain-acyl-CoA dehydrogenase: ACADL; very long chain acyl-CoA dehydrogenase: ACADVL.
6. trans-Tetradec-2-enoyl-CoA <=> (S)-3-Hydroxytetradecanoyl-CoA. (S)-3-Hydroxytetradecanoyl-CoA <=> trans-Tetradec-2-enoyl-CoA + H2O (R04740, EC 4.2.1.17). Catalysed by enoyl-CoA hydratase: ECHS1; enoyl-CoA hydratase / 3-hydroxyacyl-CoA dehydrogenase / 3,2-trans-enoyl-CoA isomerase: EHHADH; enoyl-CoA hydratase / long-chain 3-hydroxyacyl-CoA dehydrogenase: HADHA.
7. (S)-3-Hydroxytetradecanoyl-CoA <=> 3-Oxotetradecanoyl-CoA. (S)-3-Hydroxytetradecanoyl-CoA + NAD+ <=> 3-Oxotetradecanoyl-CoA + NADH (R04739, EC 1.1.1.211, 1.1.1.35). Catalysed by 3-hydroxyacyl-CoA dehydrogenase: HADH; enoyl-CoA hydratase / 3-hydroxyacyl-CoA dehydrogenase / 3,2-trans-enoyl-CoA isomerase: EHHADH; enoyl-CoA hydratase / long-chain 3-hydroxyacyl-CoA dehydrogenase: HADHA.
8. 3-Oxotetradecanoyl-CoA <=> Lauroyl-CoA + Acetyl-CoA. Lauroyl-CoA + Acetyl-CoA <=> CoA + 3-Oxotetradecanoyl-CoA (R03858, EC 2.3.1.16). Catalysed by acetyl-CoA acyltransferase 2: ACAA2; acetyl-CoA acyltransferase: HADHB; acetyl-CoA acyltransferase 1: ACAA1.
9. Lauroyl-CoA => 2-trans-Dodecenoyl-CoA. Lauroyl-CoA + FAD <=> 2-trans-Dodecenoyl-CoA + FADH2 (R03857, EC 1.3.3.6, 1.3.8.7, 1.3.8.8). Catalysed by acyl-CoA oxidase: ACOX3, ACOX1; acyl-CoA dehydrogenase: ACADM; long-chain-acyl-CoA dehydrogenase: ACADL.
10. 2-trans-Dodecenoyl-CoA <=> (S)-3-Hydroxydodecanoyl-CoA. (S)-3-Hydroxydodecanoyl-CoA <=> 2-trans-Dodecenoyl-CoA + H2O (R04170, EC 4.2.1.17). Catalysed by enoyl-CoA hydratase: ECHS1; enoyl-CoA hydratase / 3-hydroxyacyl-CoA dehydrogenase / 3,2-trans-enoyl-CoA isomerase: EHHADH; enoyl-CoA hydratase / long-chain 3-hydroxyacyl-CoA dehydrogenase: HADHA.
11. (S)-3-Hydroxydodecanoyl-CoA <=> 3-Oxododecanoyl-CoA. (S)-3-Hydroxydodecanoyl-CoA + NAD+ <=> 3-Oxododecanoyl-CoA + NADH + H+ (R04741, EC 1.1.1.211, 1.1.1.35). Catalysed by 3-hydroxyacyl-CoA dehydrogenase: HADH; enoyl-CoA hydratase / 3-hydroxyacyl-CoA dehydrogenase / 3,2-trans-enoyl-CoA isomerase: EHHADH; enoyl-CoA hydratase / long-chain 3-hydroxyacyl-CoA dehydrogenase: HADHA.
12. 3-Oxododecanoyl-CoA <=> Decanoyl-CoA + Acetyl-CoA. Decanoyl-CoA + Acetyl-CoA <=> CoA + 3-Oxododecanoyl-CoA (R04742, EC 2.3.1.16). Catalysed by acetyl-CoA acyltransferase 2: ACAA2; acetyl-CoA acyltransferase: HADHB; acetyl-CoA acyltransferase 1: ACAA1.
13. Decanoyl-CoA => trans-Dec-2-enoyl-CoA. Decanoyl-CoA + FAD <=> trans-Dec-2-enoyl-CoA + FADH2 (R04754, EC 1.3.3.6, 1.3.8.7, 1.3.8.8). Catalysed by acyl-CoA oxidase: ACOX3, ACOX1; acyl-CoA dehydrogenase: ACADM; long-chain-acyl-CoA dehydrogenase: ACADL.
14. trans-Dec-2-enoyl-CoA <=> (S)-Hydroxydecanoyl-CoA. (S)-Hydroxydecanoyl-CoA <=> trans-Dec-2-enoyl-CoA + H2O (R04744, EC 4.2.1.17). Catalysed by enoyl-CoA hydratase: ECHS1; enoyl-CoA hydratase / 3-hydroxyacyl-CoA dehydrogenase / 3,2-trans-enoyl-CoA isomerase: EHHADH; enoyl-CoA hydratase / long-chain 3-hydroxyacyl-CoA dehydrogenase: HADHA.
15. (S)-Hydroxydecanoyl-CoA <=> 3-Oxodecanoyl-CoA. (S)-Hydroxydecanoyl-CoA + NAD+ <=> 3-Oxodecanoyl-CoA + NADH + H+ (R04743, EC 1.1.1.211, 1.1.1.35). Catalysed by 3-hydroxyacyl-CoA dehydrogenase: HADH; enoyl-CoA hydratase / 3-hydroxyacyl-CoA dehydrogenase / 3,2-trans-enoyl-CoA isomerase: EHHADH; enoyl-CoA hydratase / long-chain 3-hydroxyacyl-CoA dehydrogenase: HADHA.
16. 3-Oxodecanoyl-CoA <=> Octanoyl-CoA + Acetyl-CoA. Octanoyl-CoA + Acetyl-CoA <=> CoA + 3-Oxodecanoyl-CoA (R03778, EC 2.3.1.16). Catalysed by acetyl-CoA acyltransferase 2: ACAA2; acetyl-CoA acyltransferase: HADHB; acetyl-CoA acyltransferase 1: ACAA1.
17. Octanoyl-CoA => trans-Oct-2-enoyl-CoA. Octanoyl-CoA + FAD <=> trans-Oct-2-enoyl-CoA + FADH2 (R03777, EC 1.3.3.6, 1.3.8.7, 1.3.8.8). Catalysed by acyl-CoA oxidase: ACOX3, ACOX1; acyl-CoA dehydrogenase: ACADM; long-chain-acyl-CoA dehydrogenase: ACADL.
18. trans-Oct-2-enoyl-CoA <=> (S)-3-Hydroxyoctanoyl-CoA. (S)-3-Hydroxyoctanoyl-CoA <=> trans-Oct-2-enoyl-CoA + H2O (R04746, EC 4.2.1.17). Catalysed by enoyl-CoA hydratase: ECHS1; enoyl-CoA hydratase / 3-hydroxyacyl-CoA dehydrogenase / 3,2-trans-enoyl-CoA isomerase: EHHADH; enoyl-CoA hydratase / long-chain 3-hydroxyacyl-CoA dehydrogenase: HADHA.
19. (S)-3-Hydroxyoctanoyl-CoA <=> 3-Oxooctanoyl-CoA. (S)-3-Hydroxyoctanoyl-CoA + NAD+ <=> 3-Oxooctanoyl-CoA + NADH + H+ (R04745, EC 1.1.1.211, 1.1.1.35). Catalysed by 3-hydroxyacyl-CoA dehydrogenase: HADH; enoyl-CoA hydratase / 3-hydroxyacyl-CoA dehydrogenase / 3,2-trans-enoyl-CoA isomerase: EHHADH; enoyl-CoA hydratase / long-chain 3-hydroxyacyl-CoA dehydrogenase: HADHA.
20. 3-Oxooctanoyl-CoA <=> Hexanoyl-CoA + Acetyl-CoA. Hexanoyl-CoA + Acetyl-CoA <=> CoA + 3-Oxooctanoyl-CoA (R04747, EC 2.3.1.16). Catalysed by acetyl-CoA acyltransferase 2: ACAA2; acetyl-CoA acyltransferase: HADHB; acetyl-CoA acyltransferase 1: ACAA1.
21. Hexanoyl-CoA => trans-Hex-2-enoyl-CoA. Hexanoyl-CoA + FAD <=> trans-Hex-2-enoyl-CoA + FADH2 (R04751, EC 1.3.3.6, 1.3.8.1, 1.3.8.5, 1.3.8.7, 1.3.8.8). Catalysed by acyl-CoA oxidase: ACOX3, ACOX1; butyryl-CoA dehydrogenase: ACADS (104666263); acyl-CoA dehydrogenase: ACADM; long-chain-acyl-CoA dehydrogenase: ACADL; short-chain 2-methylacyl-CoA dehydrogenase: ACADSB (104658093).
22. trans-Hex-2-enoyl-CoA <=> (S)-Hydroxyhexanoyl-CoA. (S)-Hydroxyhexanoyl-CoA <=> trans-Hex-2-enoyl-CoA + H2O (R04749, EC 4.2.1.17). Catalysed by enoyl-CoA hydratase: ECHS1; enoyl-CoA hydratase / 3-hydroxyacyl-CoA dehydrogenase / 3,2-trans-enoyl-CoA isomerase: EHHADH; enoyl-CoA hydratase / long-chain 3-hydroxyacyl-CoA dehydrogenase: HADHA.
23. (S)-Hydroxyhexanoyl-CoA <=> 3-Oxohexanoyl-CoA. (S)-Hydroxyhexanoyl-CoA + NAD+ <=> 3-Oxohexanoyl-CoA + NADH + H+ (R04748, EC 1.1.1.211, 1.1.1.35). Catalysed by 3-hydroxyacyl-CoA dehydrogenase: HADH; enoyl-CoA hydratase / 3-hydroxyacyl-CoA dehydrogenase / 3,2-trans-enoyl-CoA isomerase: EHHADH; enoyl-CoA hydratase / long-chain 3-hydroxyacyl-CoA dehydrogenase: HADHA.
24. 3-Oxohexanoyl-CoA <=> Butanoyl-CoA + Acetyl-CoA. Acetyl-CoA + Butanoyl-CoA <=> CoA + 3-Oxohexanoyl-CoA (R01177, EC 2.3.1.16, 2.3.1.9). Catalysed by acetyl-CoA C-acetyltransferase: ACAT1 (104660484), ACAT2 (104666422); acetyl-CoA acyltransferase 2: ACAA2; acetyl-CoA acyltransferase: HADHB; acetyl-CoA acyltransferase 1: ACAA1.
25. Butanoyl-CoA => Crotonoyl-CoA. Butanoyl-CoA + FAD <=> FADH2 + Crotonoyl-CoA (R01175, EC 1.3.3.6, 1.3.8.1, 1.3.8.7). Catalysed by acyl-CoA oxidase: ACOX3, ACOX1; butyryl-CoA dehydrogenase: ACADS; acyl-CoA dehydrogenase: ACADM; short-chain 2-methylacyl-CoA dehydrogenase: ACADSB.
26. Crotonoyl-CoA <=> (S)-3-Hydroxybutanoyl-CoA. (S)-3-Hydroxybutanoyl-CoA <=> Crotonoyl-CoA + H2O (R03026, EC 4.2.1.17). Catalysed by enoyl-CoA hydratase: ECHS1; enoyl-CoA hydratase / 3-hydroxyacyl-CoA dehydrogenase / 3,2-trans-enoyl-CoA isomerase: EHHADH; enoyl-CoA hydratase / long-chain 3-hydroxyacyl-CoA dehydrogenase: HADHA.
27. (S)-3-Hydroxybutanoyl-CoA <=> Acetoacetyl-CoA. (S)-3-Hydroxybutanoyl-CoA + NAD+ <=> Acetoacetyl-CoA + NADH + H+ (R01975, EC 1.1.1.35). Catalysed by 3-hydroxyacyl-CoA dehydrogenase: HADH; enoyl-CoA hydratase / 3-hydroxyacyl-CoA dehydrogenase / 3,2-trans-enoyl-CoA isomerase: EHHADH.
28. Acetoacetyl-CoA <=> Acetyl-CoA. 2 Acetyl-CoA <=> CoA + Acetoacetyl-CoA (R00238, EC 2.3.1.16, 2.3.1.9). Catalysed by acetyl-CoA C-acetyltransferase: ACAT1, ACAT2; acetyl-CoA acyltransferase 2: ACAA2; acetyl-CoA acyltransferase: HADHB; acetyl-CoA acyltransferase 1: ACAA1.

Further reactions:
- Hexadecanoic acid <=> Palmitoyl-CoA. ATP + Hexadecanoic acid + CoA <=> AMP + Palmitoyl-CoA + Diphosphate (R01280, EC 6.2.1.3). Catalysed by long-chain-fatty-acid---CoA ligase: ACSL3 (104655896), ACSL6 (104659851), ACSL5 (104664432), ACSL1 (104673795), ACSL4 (104674335); long-chain-fatty-acid---CoA ligase: ACSBG2 (104665377), ACSBG1 (104674375).
- L-Palmitoylcarnitine => Palmitoyl-CoA. Palmitoyl-CoA + L-Carnitine <=> CoA + L-Palmitoylcarnitine (R01923, EC 2.3.1.21). Catalysed by carnitine O-palmitoyltransferase 1, liver isoform: CPT1A (104658386); carnitine O-palmitoyltransferase 2: CPT2 (104669303); carnitine O-palmitoyltransferase 1, muscle isoform: CPT1B (104655519); carnitine O-palmitoyltransferase 1, brain isoform: CPT1C (104667209).
- Glutaryl-CoA => Crotonoyl-CoA. Glutaryl-CoA + FAD <=> FADH2 + Crotonoyl-CoA + CO2 (R02487, EC 1.3.8.6). Catalysed by glutaryl-CoA dehydrogenase: GCDH (104661082).
- cis,cis-3,6-Dodecadienoyl-CoA <=> trans,cis-Lauro-2,6-dienoyl-CoA (R04756, EC 5.3.3.8). Catalysed by enoyl-CoA hydratase / 3-hydroxyacyl-CoA dehydrogenase / 3,2-trans-enoyl-CoA isomerase: EHHADH; Delta3-Delta2-enoyl-CoA isomerase: ECI1 (104681548); Delta3-Delta2-enoyl-CoA isomerase: ECI2 (104664550).
- Primary alcohol <=> Aldehyde. Primary alcohol + NAD+ <=> Aldehyde + NADH + H+ (R00623, EC 1.1.1.1). Catalysed by S-(hydroxymethyl)glutathione dehydrogenase / alcohol dehydrogenase: ADH5 (104664094); alcohol dehydrogenase 1/7: 104668836, 104668837, 104668838, ADH7 (104668839); alcohol dehydrogenase 6: ADH6 (104657047); alcohol dehydrogenase 4: ADH4 (104664092).
- Aldehyde <=> Fatty acid. Aldehyde + NAD+ + H2O <=> Fatty acid + NADH + H+ (R00631, EC 1.2.1.3). Catalysed by aldehyde dehydrogenase (NAD+): ALDH3A2 (104663275), ALDH1B1 (104667527), ALDH2 (104674556); aldehyde dehydrogenase family 9 member A1: ALDH9A1 (104670179); aldehyde dehydrogenase family 7 member A1: ALDH7A1 (104677423).
- Fatty acid => omega-Hydroxy fatty acid. Fatty acid + Oxygen + [Reduced NADPH---hemoprotein reductase] <=> omega-Hydroxy fatty acid + [Oxidized NADPH---hemoprotein reductase] + H2O (R01348, EC 1.14.14.80). Catalysed by long-chain fatty acid omega-monooxygenase: 104670048.

Compounds on the reference map, across all species:
CoA; Acetyl-CoA; Aldehyde; Butanoyl-CoA; Palmitoyl-CoA; Fatty acid; Primary alcohol; Acyl-carrier protein; Hexadecanoic acid; Acetoacetyl-CoA; Reduced rubredoxin; Oxidized rubredoxin; Glutarate; Hexadecanal; Glutaryl-CoA; Long-chain fatty acid; 1-Hexadecanol; Crotonoyl-CoA; (S)-3-Hydroxybutanoyl-CoA; Alkane; Lauroyl-CoA; Octanoyl-CoA; Tetradecanoyl-CoA; L-Palmitoylcarnitine; 2-trans-Dodecenoyl-CoA; omega-Hydroxy fatty acid; (R)-3-Hydroxybutanoyl-CoA; alpha-Hydroxy fatty acid; (S)-3-Hydroxyhexadecanoyl-CoA; 3-Oxopalmitoyl-CoA; (S)-3-Hydroxytetradecanoyl-CoA; 3-Oxotetradecanoyl-CoA; (S)-3-Hydroxydodecanoyl-CoA; 3-Oxododecanoyl-CoA; (S)-Hydroxydecanoyl-CoA; 3-Oxodecanoyl-CoA; (S)-3-Hydroxyoctanoyl-CoA; 3-Oxooctanoyl-CoA; (S)-Hydroxyhexanoyl-CoA; 3-Oxohexanoyl-CoA; Hexanoyl-CoA; trans-Hex-2-enoyl-CoA; trans-Hexadec-2-enoyl-CoA; trans-Tetradec-2-enoyl-CoA; Decanoyl-CoA; trans-Dec-2-enoyl-CoA; trans-Oct-2-enoyl-CoA; trans,cis-Lauro-2,6-dienoyl-CoA; cis,cis-3,6-Dodecadienoyl-CoA; Long-chain acyl-[acyl-carrier protein]

Modules complete in this genome:
- beta-Oxidation, acyl-CoA synthesis (M00086)
- beta-Oxidation (M00087)

Related pathways:
- Citrate cycle (TCA cycle); Fatty acid biosynthesis; Fatty acid elongation; Glycerolipid metabolism; Glyoxylate and dicarboxylate metabolism; Butanoate metabolism
